Pathway: Quorum sensing - Pseudanabaena sp. ABRG5-3
KEGG pathway pser02024
Organism: Pseudanabaena sp. ABRG5-3 (Prokaryotes > Bacteria > Cyanobacteriota > Pseudanabaena)
Projected from a reference pathway through KEGG orthologs, so not all of it need apply to this organism.
Class: Cellular Processes > Cellular community - prokaryotes

Genes:
  ABRG53_0192: hypothetical protein [K03666]
  trpE (ABRG53_1404): anthranilate synthetase component I [K01657; EC 4.1.3.27]
  trpG (ABRG53_0690): anthranilate synthetase component II [K01658; EC 4.1.3.27]
  aroF (ABRG53_2247): 3-deoxy-D-arabinoheptulosonate-7-phosphate synthase [K01626; EC 2.5.1.54]
  ABRG53_0796: periplasmic polyamine-binding protein [K02055]
  ABRG53_3690: extracellular ligand-binding receptor [K01999]
  ABRG53_0705: inner-membrane translocator [K01997]
  ABRG53_3007: amino acid ABC-transporter permease protein [K01998]
  ABRG53_2999: protein kinase domain [K01995]
  ABRG53_3004: ATP-binding protein of branched-chain amino acid ABC transporter [K01995]
  ABRG53_3170: ABC transporter-like protein [K01996]
  ABRG53_0190: AMP-dependent synthetase and ligase [K01897; EC 6.2.1.3]
  ABRG53_0819: cyclic nucleotide-binding protein [K10914]
  ABRG53_0832: cyclic nucleotide-binding domain protein [K10914]
  ABRG53_2125: cyclic nucleotide-binding protein [K10914]
  ABRG53_3834: cyclic nucleotide-binding protein [K10914]
  ribD (ABRG53_1422): riboflavin biosynthesis protein [K11752; EC 3.5.4.26, 1.1.1.193]
  ABRG53_e047: integral membrane protein [K09936]
  ABRG53_e048: integral membrane protein [K09936]
  ABRG53_0452: periplasmic oligopeptide-binding protein of oligopeptide ABC transporter [K02035]
  ABRG53_1842: extracellular solute-binding protein, family 5 [K02035]
  dppB (ABRG53_1616): binding-protein-dependent transport systems inner membrane component [K02033]
  ABRG53_2113: ABC-type transporter, integral membrane subunit [K02033]
  ABRG53_3082: ABC-type transporter, integral membrane subunit [K02034]
  ABRG53_4193: binding-protein-dependent transport systems inner membrane component [K02034]
  ABRG53_1819: ABC transporter ATP-binding protein [K02031]
  ABRG53_3367: nickel-transporting ATPase [K02031]
  ABRG53_1429: membrane protein insertase, YidC/Oxa1 family [K03217]
  ABRG53_0590: peptidase S8 and S53 subtilisin kexin sedolisin [K14645; EC 3.4.21.-]
  secE (ABRG53_3278): preprotein translocase [K03073]
  secG (ABRG53_0972): preprotein translocase [K03075]
  secY (ABRG53_0770): preprotein translocase membrane subunit [K03076]
  secA (ABRG53_1049): preprotein translocase subunit [K03070; EC 7.4.2.8]
  ftsY (ABRG53_3418): signal recognition particle-docking protein [K03110]
  ftsY (ABRG53_1161): signal recognition particle protein [K03106; EC 3.6.5.4]
